EMBL GEMs Clostridium uliginosum DSM 12992: Murein Biosynthesis
Organism: Clostridium uliginosum DSM 12992
3 reactions and 2 genes.
The model file names no subsystems; reactions are grouped by the subsystem or pathway that their identifiers have in BiGG, VMH, KEGG or MetaCyc, so a group may be only a fragment of its pathway.

1. Murein polymerizing transglycosylase
   2 Undecaprenyl-diphospho-N-acetylmuramoyl-(N-acetylglucosamine)-L-ala-D-glu-meso-2,6-diaminopimeloyl-D-ala-D-ala [cytosol] -> 2 H+ [cytosol] + 2 Undecaprenyl diphosphate [cytosol] + Two linked disacharide pentapeptide murein units (uncrosslinked, middle of chain) [periplasm]
   Genes: WP_090091585.1

2. Murein crosslinking transpeptidase 1B:(A2pm->A2pm) (periplasm)
   Two linked disacharide pentapeptide murein units (uncrosslinked, middle of chain) -> D-Alanyl-D-alanine + Two disacharide linked murein units, pentapeptide corsslinked tripeptide (A2pm->A2pm) (middle of chain)  (periplasm)
   Genes: WP_090088030.1

3. Murein L,D-carboxypeptidase (murein5px3p) (periplasm), EC 3.4.17.13
   H2O + Two disacharide linked murein units, pentapeptide corsslinked tripeptide (A2pm->A2pm) (middle of chain) -> D-Alanyl-D-alanine + Two disacharide linked murein units, tripeptide crosslinked tripeptide (A2pm->A2pm) (middle of chain)  (periplasm)

Genes: WP_090088030.1, WP_090091585.1